# reteplase pharmacodynamics pathway

Organism: Canis lupus familiaris
Source: Rat Genome Database Pathway Ontology annotations
Evidence codes: ISO sequence orthology

The pathway of reteplase-target interaction and of the biochemical or physiological responses to drug. Reteplase is one of several recombinant tissue plasminogen activators. Reteplase is used to treat heart attack. Genetic variations can cause differences in the response of the organism to the drug.

Genes annotated directly: ISO from SMPDB (20):
- COL1A1 (collagen type I alpha 1 chain)
- F10 (coagulation factor X)
- F11 (coagulation factor XI)
- F12 (coagulation factor XII)
- F13A1 (coagulation factor XIII A chain)
- F13B (coagulation factor XIII B chain)
- F2 (coagulation factor II, thrombin)
- F3 (coagulation factor III, tissue factor)
- F5 (coagulation factor V)
- F7 (coagulation factor VII)
- F8 (coagulation factor VIII)
- F9 (coagulation factor IX)
- FGA (fibrinogen alpha chain)
- FGB (fibrinogen beta chain)
- FGG (fibrinogen gamma chain)
- GGCX (gamma-glutamyl carboxylase)
- KLKB1 (kallikrein B1)
- PLAT (plasminogen activator, tissue type)
- PLG (plasminogen)
- VKORC1 (vitamin K epoxide reductase complex subunit 1)

Identifier: PW:0002258
Parent terms: is a reteplase drug pathway
